Organism: Solanum tuberosum
Source: MapMan bin assignment (Mercator4 v7, UniTato)

Aureusidin synthase (11):
Soltu.DM.08G019330, Soltu.DM.08G019220, Soltu.DM.08G019300, Soltu.DM.08G019270, Soltu.DM.02G018060, Soltu.DM.08G019140, Soltu.DM.08G019340, Soltu.DM.08G019150, Soltu.DM.08G019310, Soltu.DM.08G019260, Soltu.DM.08G019200

MapMan bin: Secondary metabolism > phenolics biosynthesis > flavonoid biosynthesis > aurones
Identifier: 8.2.2.8
Parent bin: Secondary metabolism > phenolics biosynthesis > flavonoid biosynthesis
Child terms with annotated genes: Secondary metabolism > phenolics biosynthesis > flavonoid biosynthesis > aurones > aureusidin synthase (11)
